Protein lipoylation via endogenous pathway in Pontibacter actiniarum

Class: Protein modification. Proteins placed by automatic annotation (unreviewed entries).

Sub-pathway: protein N(6)-(lipoyl)lysine from octanoyl-[acyl-carrier-protein]
Step 1 of 2: lipoyl(octanoyl) transferase (EC 2.3.1.181). Genes: lipB (CA264_16395, A0A1X9YVU3)
  octanoyl-[ACP] + L-lysyl-[protein] = N(6)-octanoyl-L-lysyl-[protein] + holo-[ACP] + H(+) [RHEA:17665]
Step 2 of 2: lipoyl synthase (EC 2.8.1.8). Genes: lipA (CA264_18370, A0A1X9YYB8)
  [[Fe-S] cluster scaffold protein carrying a second [4Fe-4S](2+) cluster] + N(6)-octanoyl-L-lysyl-[protein] + 2 oxidized [2Fe-2S]-[ferredoxin] + 2 S-adenosyl-L-methionine + 4 H(+) = [[Fe-S] cluster scaffold protein] + N(6)-[(R)-dihydrolipoyl]-L-lysyl-[protein] + 4 Fe(3+) + 2 hydrogen sulfide + 2 5'-deoxyadenosine + 2 L-methionine + 2 reduced [2Fe-2S]-[ferredoxin] [RHEA:16585]
